Entner-Doudoroff pathway in Poseidonocella pacifica

Class: Carbohydrate metabolism. Proteins placed by automatic annotation (unreviewed entries).

Member: phosphogluconate dehydratase (EC 4.2.1.12). Genes: edd (SAMN05421688_0920, A0A1I0VRS6)
  6-phospho-D-gluconate = 2-dehydro-3-deoxy-6-phospho-D-gluconate + H2O [RHEA:17277]
